Dimethylallyl diphosphate biosynthesis in Arenimonas fontis

Class: Isoprenoid biosynthesis. Proteins placed by automatic annotation (unreviewed entries).

Sub-pathway: dimethylallyl diphosphate from (2E)-4-hydroxy-3-methylbutenyl diphosphate
Step 1 of 1: 4-hydroxy-3-methylbut-2-enyl diphosphate reductase (EC 1.17.7.4). Genes: ispH (F0415_03480, A0A5B2ZCA3)
  dimethylallyl diphosphate + 2 oxidized [2Fe-2S]-[ferredoxin] + H2O = (2E)-4-hydroxy-3-methylbut-2-enyl diphosphate + 2 reduced [2Fe-2S]-[ferredoxin] + 2 H(+) [RHEA:24825]
  isopentenyl diphosphate + 2 oxidized [2Fe-2S]-[ferredoxin] + H2O = (2E)-4-hydroxy-3-methylbut-2-enyl diphosphate + 2 reduced [2Fe-2S]-[ferredoxin] + 2 H(+) [RHEA:24488]
